AGORA2 Alistipes putredinis DSM 17216: Phenylalanine metabolism
Organism: Alistipes putredinis DSM 17216
6 reactions and 6 genes.

1. chorismate synthase (CHORS), EC 4.2.3.5
   5-O-(1-Carboxyvinyl)-3-phosphoshikimate => chorismate + phosphate  (cytosol)
   Genes: 445970.5.232.peg

2. chorismate mutase (CHORM), EC 5.4.99.5
   chorismate => Prephenate  (cytosol)
   Genes: 445970.5.228.peg

3. L-arogenate:2-oxoglutarate aminotransferase (LARGNAT), EC 2.6.1.57
   L-Arogenate + Oxaloacetate <=> L-aspartate + Prephenate  (cytosol)
   Genes: 445970.5.1042_21.peg or 445970.5.229_21_16.peg or 445970.5.229_21_16.peg

4. Phenylalanine Transaminase (PHETA1), EC 2.6.1.1, 2.6.1.42, 2.6.1.5, 2.6.1.57, 2.6.1.58, 2.6.1.9
   2-Oxoglutarate + L-phenylalanine <=> L-glutamate + keto-phenylpyruvate  (cytosol)
   Genes: 445970.5.1042_21.peg or 445970.5.229_21_16.peg or 445970.5.229_21_16.peg

5. shikimate dehydrogenase (SHK3Dr), EC 1.1.1.25
   3-Dehydroshikimate + H+ + NADPH <=> NADP+ + Shikimate  (cytosol)
   Genes: g.1522.peg.1755

6. shikimate kinase (SHKK), EC 2.7.1.71
   ATP + Shikimate => ADP + H+ + Shikimate 5-phosphate  (cytosol)
   Genes: 445970.5.1314_1.peg